Organism: Mus musculus
Source: Rat Genome Database disease ontology annotations
Evidence codes: ISO sequence orthology

Genes annotated directly (1):
- Ccl2 (C-C motif chemokine ligand 2): ISO PMID:20231821

Disease: Granulomatous Interstitial Nephritis
Inflammation of the interstitial tissue of the kidney with formation of granulomas.
Identifier: DOID:9007988
Synonyms: GIN
Parent terms: is a interstitial nephritis
